L-ascorbate biosynthesis via UDP-alpha-D-glucuronate pathway in Amazona aestiva

Class: Cofactor biosynthesis. Proteins placed by automatic annotation (unreviewed entries).

Sub-pathway: L-ascorbate from UDP-alpha-D-glucuronate
Step 4 of 4: L-gulonolactone oxidase (EC 1.1.3.8). Genes: AAES_89611 (A0A0Q3PXM1)
  L-gulono-1,4-lactone + O2 = L-ascorbate + H2O2 + H(+) [RHEA:32363]
